Pathway: Styrene degradation - Nocardiopsis sp. LDBS0036
KEGG pathway nocb00643
Organism: Nocardiopsis sp. LDBS0036 (Prokaryotes > Bacteria > Actinomycetota > Nocardiopsis)
Derived from the reference map by orthology, which does not show that the pathway is active here.
Only part of this genome's gene assignments is listed here.
Class: Metabolism > Xenobiotics biodegradation and metabolism

[Reactions]
  Homogentisate => 4-Maleylacetoacetate. Homogentisate + Oxygen <=> 4-Maleylacetoacetate (R02519, EC 1.13.11.5). Catalysed by homogentisate 1,2-dioxygenase: UIS43_03025.
  4-Fumarylacetoacetate => Fumarate + Acetoacetate. Acetoacetate + Fumarate <=> 4-Fumarylacetoacetate + H2O (R01364, EC 3.7.1.2). Catalysed by fumarylacetoacetase: fahA (UIS43_03035).
  Acrylic acid => Propenoyl-CoA. Acetyl-CoA + Acrylic acid <=> Acetate + Propenoyl-CoA (R05509, EC 2.8.3.12). Catalysed by glutaconate CoA-transferase, subunit A: UIS43_05100; glutaconate CoA-transferase, subunit B: UIS43_05095.
  Acrylamide => Acrylic acid. Acrylic acid + Ammonia <=> Acrylamide + H2O (R05551, EC 3.5.1.4). Catalysed by amidase: UIS43_10750.
  2-Phenylacetamide => Phenylacetic acid. 2-Phenylacetamide + H2O <=> Phenylacetic acid + Ammonia (R02540, EC 3.5.1.4). Catalysed by amidase: UIS43_10750.
